Lipid IV(A) biosynthesis in Pectobacterium parmentieri

Class: Glycolipid biosynthesis. Proteins placed by automatic annotation (unreviewed entries).

Sub-pathway: lipid IV(A) from (3R)-3-hydroxytetradecanoyl-[acyl-carrier-protein] and UDP-N-acetyl-alpha-D-glucosamine
Step 1 of 6: acyl-[acyl-carrier-protein]--UDP-N-acetylglucosamine O-acyltransferase (EC 2.3.1.129). Genes: lpxA (W5S_3347, A0A0H3I956)
  a (3R)-hydroxyacyl-[ACP] + UDP-N-acetyl-alpha-D-glucosamine = a UDP-3-O-[(3R)-3-hydroxyacyl]-N-acetyl-alpha-D-glucosamine + holo-[ACP] [RHEA:67812]
Step 2 of 6: UDP-3-O-acyl-N-acetylglucosamine deacetylase (EC 3.5.1.108). Genes: lpxC (W5S_3914, A0A0H3I9Y7)
  a UDP-3-O-[(3R)-3-hydroxyacyl]-N-acetyl-alpha-D-glucosamine + H2O = a UDP-3-O-[(3R)-3-hydroxyacyl]-alpha-D-glucosamine + acetate [RHEA:67816]
Step 3 of 6: UDP-3-O-(3-hydroxymyristoyl)glucosamine N-acyltransferase (EC 2.3.1.191). Genes: lpxD (W5S_3349, A0A0H3I7D4)
  a UDP-3-O-[(3R)-3-hydroxyacyl]-alpha-D-glucosamine + a (3R)-hydroxyacyl-[ACP] = a UDP-2-N,3-O-bis[(3R)-3-hydroxyacyl]-alpha-D-glucosamine + holo-[ACP] + H(+) [RHEA:53836]
  UDP-3-O-[(3R)-3-hydroxytetradecanoyl]-alpha-D-glucosamine + (3R)-hydroxytetradecanoyl-[ACP] = UDP-2-N,3-O-bis[(3R)-3-hydroxytetradecanoyl]-alpha-D-glucosamine + holo-[ACP] + H(+) [RHEA:17817]
Step 4 of 6: UDP-2,3-diacylglucosamine diphosphatase (EC 3.6.1.54). Genes: lpxH (W5S_1248, A0A0H3I1V0)
  UDP-2-N,3-O-bis[(3R)-3-hydroxytetradecanoyl]-alpha-D-glucosamine + H2O = 2-N,3-O-bis[(3R)-3-hydroxytetradecanoyl]-alpha-D-glucosaminyl 1-phosphate + UMP + 2 H(+) [RHEA:25213]
Step 5 of 6: lipid-A-disaccharide synthase (EC 2.4.1.182). Genes: lpxB (W5S_3346, A0A0H3I623)
  a lipid X + a UDP-2-N,3-O-bis[(3R)-3-hydroxyacyl]-alpha-D-glucosamine = a lipid A disaccharide + UDP + H(+) [RHEA:67828]
  2-N,3-O-bis[(3R)-3-hydroxytetradecanoyl]-alpha-D-glucosaminyl 1-phosphate + UDP-2-N,3-O-bis[(3R)-3-hydroxytetradecanoyl]-alpha-D-glucosamine = lipid A disaccharide (E. coli) + UDP + H(+) [RHEA:22668]
Step 6 of 6: tetraacyldisaccharide 4'-kinase (EC 2.7.1.130). Genes: lpxK (W5S_1988, A0A0H3I5P3)
  a lipid A disaccharide + ATP = a lipid IVA + ADP + H(+) [RHEA:67840]
